Valine, leucine and isoleucine degradation in Streptomyces cattleya NRRL 8057 DSM 46488
Subsystem of EMBL GEMs Streptomyces cattleya NRRL 8057 DSM 46488, a genome-scale metabolic model of Streptomyces cattleya NRRL 8057 DSM 46488. It holds 4 reactions and 3 genes.
The model file names no subsystems; reactions are grouped by the subsystem or pathway that their identifiers have in BiGG, VMH, KEGG or MetaCyc, so a group may be only a fragment of its pathway.

1. 3-hydroxyacyl-CoA dehydratase (3-hydroxyisobutyryl-CoA) (mitochondria), EC 4.2.1.17
   H2O + 2-Methylprop-2-enoyl-CoA → (S)-3-Hydroxyisobutyryl-CoA  (cytosol)

2. 2 Methylprop 2 enoyl CoA  2 Methylbut 2 enoyl CoA, EC 4.2.1.17
   H2O + Trans-2-Methylbut-2-enoyl-CoA ⇌ (S)-3-Hydroxy-2-methylbutyryl-CoA  (cytosol)
   Genes: WP_014144540.1

3. 3 hydroxyacyl CoA dehydrogenase  2 Methylacetoacetyl CoA, EC 1.1.1.35
   NAD+ + (S)-3-Hydroxy-2-methylbutyryl-CoA ⇌ H+ + NADH + 2-Methyl-3-acetoacetyl-CoA  (cytosol)

4. 2-Methylacetyl-CoA thiolase, EC 2.3.1.9
   CoA + 2-Methyl-3-acetoacetyl-CoA → Acetyl-CoA + Propanoyl-CoA  (cytosol)
   Genes: WP_014142201.1 or WP_014142845.1